Lipid metabolism > fatty acid biosynthesis > acetyl-CoA carboxylation > polymeric acetyl-CoA carboxylase complex > carboxyltransferase subunit alpha
Dioscorea dumetorum, MapMan bin assignment (PLAZA 5.0)

Identifier: 5.1.3.2.1
Parent bin: Lipid metabolism > fatty acid biosynthesis > acetyl-CoA carboxylation > polymeric acetyl-CoA carboxylase complex

Genes assigned to this bin (3):
- DDU616G0021
- DDU689G0088
- DDU743G0004
